MapMan bin: Cell division > cell cycle organisation > sister chromatid separation > cohesin loading > adherin-recruiting kinase (CDC7)
Species: Beta vulgaris subsp. vulgaris
Database: MapMan bin assignment (MapMan store resource 534)
Identifier: 13.2.5.2.2
Parent bin: Cell division > cell cycle organisation > sister chromatid separation > cohesin loading

Genes assigned to this bin (1):
- bv5_105160_rjdd
